Biosynthesis of various plant secondary metabolites - Ustilaginoidea virens
KEGG pathway uvi00999
Organism: Ustilaginoidea virens (Eukaryotes > Fungi > Ascomycetes > Sordariomycetes)
The steps and any description are KEGG's general ones. This genome's genes are matched to them by orthology.
Only part of this genome's gene assignments is listed here.
Class: Metabolism > Biosynthesis of other secondary metabolites

[Reactions]
- L-Methionine => S-Adenosyl-L-methionine. Orthophosphate + Diphosphate + S-Adenosyl-L-methionine <=> ATP + L-Methionine + H2O (R00177, EC 2.5.1.6). Catalysed by S-adenosylmethionine synthetase: UV8b_02098 (66062876).
- cis-beta-D-Glucosyl-2-hydroxycinnamate => cis-2-Hydroxycinnamate. cis-beta-D-Glucosyl-2-hydroxycinnamate + H2O <=> cis-2-Hydroxycinnamate + D-Glucose (R04998, EC 3.2.1.21). Catalysed by beta-glucosidase: UV8b_00809 (66061587); beta-glucosidase: UV8b_03154 (66063932), UV8b_03444 (66064222), UV8b_04646 (66065424), UV8b_04781 (66065559), UV8b_06684 (66067461).
